# Carbapenem biosynthesis - Jeotgalibaca porci
KEGG pathway jpo00332
Organism: Jeotgalibaca porci (Prokaryotes > Bacteria > Bacilli > Jeotgalibaca)
The steps and any description are KEGG's general ones. This genome's genes are matched to them by orthology.
Class: Metabolism > Biosynthesis of other secondary metabolites

[Reactions]
L-Glutamate => L-Glutamyl 5-phosphate. ATP + L-Glutamate <=> ADP + L-Glutamyl 5-phosphate (R00239, EC 2.7.2.11). Catalysed by glutamate 5-kinase: proB (G7058_06805).
L-Glutamyl 5-phosphate => L-Glutamate 5-semialdehyde. L-Glutamate 5-semialdehyde + Orthophosphate + NADP+ <=> L-Glutamyl 5-phosphate + NADPH + H+ (R03313, EC 1.2.1.41). Catalysed by glutamate-5-semialdehyde dehydrogenase: G7058_06800.
